EMBL GEMs Gallaecimonas xiamenensis 3 C 1: Transport
Organism: Gallaecimonas xiamenensis 3 C 1
58 reactions and 61 genes.
The model file names no subsystems; reactions are grouped by the subsystem or pathway that their identifiers have in BiGG, VMH, KEGG or MetaCyc, so a group may be only a fragment of its pathway.

1. 2 Phosphoglycolate transport inout via proton symport
   H+ [extracellular space] + 2-Phosphoglycolate [extracellular space] ⇌ 2-Phosphoglycolate [cytosol] + H+ [cytosol]

2. 4-hydroxy-L-threonine transport
   4-Hydroxy-L-threonine [extracellular space] ⇌ 4-Hydroxy-L-threonine [periplasm]
   Genes: WP_008483775.1

3. N-Acetyl-D-glucosamine transport via PEP:Pyr PTS
   Phosphoenolpyruvate [cytosol] + N-Acetyl-D-glucosamine [extracellular space] → N-Acetyl-D-glucosamine 6-phosphate [cytosol] + Pyruvate [cytosol]
   Genes: WP_008483296.1 and WP_008483300.1 and WP_008485957.1 and WP_083858260.1

4. Adenosine transport in via proton symport
   Adenosine [extracellular space] + H+ [extracellular space] → Adenosine [cytosol] + H+ [cytosol]
   Genes: WP_008484924.1

5. L-arabinose transport via proton symport
   L-Arabinose [extracellular space] + H+ [extracellular space] ⇌ L-Arabinose [cytosol] + H+ [cytosol]

6. L aspartate reversible transport via proton symport
   L-Aspartate [extracellular space] + H+ [extracellular space] ⇌ L-Aspartate [cytosol] + H+ [cytosol]
   Genes: WP_008484100.1

7. Cadminum transport out via antiport
   Cadmium [cytosol] + H+ [extracellular space] + Potassium [extracellular space] → H+ [cytosol] + Potassium [cytosol] + Cadmium [extracellular space]

8. Choline sulfate transport in via ABC system
   ATP [cytosol] + H2O [cytosol] + Choline sulfate [extracellular space] → ADP [cytosol] + H+ [cytosol] + Phosphate [cytosol] + Choline sulfate [cytosol]

9. Citrate transport in via Ni complex
   Citrate [extracellular space] + H+ [extracellular space] + Nickel [extracellular space] → Citrate [cytosol] + H+ [cytosol] + Nickel [cytosol]

10. Cytidine transport in via proton symport
   Cytidine [extracellular space] + H+ [extracellular space] → Cytidine [cytosol] + H+ [cytosol]
   Genes: WP_008484924.1

11. D-alanine transport via proton symport
   D-Alanine [extracellular space] + H+ [extracellular space] ⇌ D-Alanine [cytosol] + H+ [cytosol]
   Genes: WP_008482220.1 or WP_008486319.1

12. Dextrin transport in via proton symport
   H+ [extracellular space] + Dextrin [extracellular space] → H+ [cytosol] + Dextrin [cytosol]

13. Iron (II) transport via ABC system
   ATP [cytosol] + H2O [cytosol] + Fe2+ [extracellular space] → ADP [cytosol] + Fe2+ [cytosol] + H+ [cytosol] + Phosphate [cytosol]
   Genes: WP_008486533.1

14. Folate transport via proton simport
   H+ [extracellular space] + Folate [extracellular space] ⇌ H+ [cytosol] + Folate [cytosol]

15. D-fructose transport via PEP:Pyr PTS
   Phosphoenolpyruvate [cytosol] + D-Fructose [extracellular space] → D-Fructose 1-phosphate [cytosol] + Pyruvate [cytosol]
   Genes: WP_008485272.1 or (WP_008485272.1 and WP_008485276.1 and WP_008486418.1)

16. Fumarate reversible transport via symport
   Fumarate [extracellular space] + H+ [extracellular space] ⇌ Fumarate [cytosol] + H+ [cytosol]
   Genes: WP_008484100.1

17. D galactose transport in via proton symport
   D-Galactose [extracellular space] + H+ [extracellular space] → D-Galactose [cytosol] + H+ [cytosol]
   Genes: WP_008482148.1

18. D-gluconate transport via proton symport, reversible
   D-Gluconate [extracellular space] + H+ [extracellular space] ⇌ D-Gluconate [cytosol] + H+ [cytosol]

19. D-glucose transport via PEP:Pyr PTS
   Phosphoenolpyruvate [cytosol] + D-Glucose [extracellular space] → D-Glucose 6-phosphate [cytosol] + Pyruvate [cytosol]
   Genes: WP_008483296.1 and WP_008483300.1 and WP_008485957.1 and WP_083858260.1

20. L glutamate transport via proton symport  reversible
   L-Glutamate [extracellular space] + H+ [extracellular space] ⇌ L-Glutamate [cytosol] + H+ [cytosol]
   Genes: WP_008484100.1 or WP_008485138.1

21. Na+/glutamate symport
   L-Glutamate [extracellular space] + Sodium [extracellular space] → L-Glutamate [cytosol] + Sodium [cytosol]
   Genes: WP_008484100.1 or WP_008485138.1

22. Glycine betaine transport via proton symport, reversible
   Glycine betaine [extracellular space] + H+ [extracellular space] ⇌ Glycine betaine [cytosol] + H+ [cytosol]

23. L-gulonate transport
   L-gulonate [extracellular space] ⇌ L-gulonate [periplasm]
   Genes: WP_008483775.1

24. Hexadecanoate transport via proton symport
   H+ [extracellular space] + Hexadecanoate (n-C16:0) [extracellular space] → H+ [cytosol] + Hexadecanoate (n-C16:0) [cytosol]
   Genes: WP_008486206.1

25. Hexadecanoate transport via proton symport
   H+ [periplasm] + Hexadecanoate (n-C16:0) [periplasm] → H+ [cytosol] + Hexadecanoate (n-C16:0) [cytosol]
   Genes: WP_008486206.1 or WP_035481999.1 or WP_083858261.1

26. L isoleucine reversible transport via proton symport
   H+ [extracellular space] + L-Isoleucine [extracellular space] ⇌ H+ [cytosol] + L-Isoleucine [cytosol]
   Genes: WP_008486304.1

27. Potassium transport via uniport (facilitated diffusion)
   Potassium [extracellular space] → Potassium [cytosol]
   Genes: WP_008483363.1

28. L leucine reversible transport via proton symport
   H+ [extracellular space] + L-Leucine [extracellular space] ⇌ H+ [cytosol] + L-Leucine [cytosol]
   Genes: WP_008486304.1

29. L-leucine transport in via sodium symport
   L-Leucine [periplasm] + Sodium [periplasm] ⇌ L-Leucine [cytosol] + Sodium [cytosol]
   Genes: WP_008486304.1

30. L LACt3
   L-Lactate [cytosol] + H+ [extracellular space] → H+ [cytosol] + L-Lactate [extracellular space]
   Genes: WP_008483151.1

31. L lysine transport out via proton antiport reversible
   L-Lysine [cytosol] + H+ [extracellular space] → H+ [cytosol] + L-Lysine [extracellular space]
   Genes: WP_008486440.1

32. Malate HNa lactate antiporter
   L-Lactate [cytosol] + Sodium [cytosol] + 2 H+ [extracellular space] + L-Malate [extracellular space] → 2 H+ [cytosol] + L-Malate [cytosol] + L-Lactate [extracellular space] + Sodium [extracellular space]
   Genes: WP_035481969.1

33. L malate reversible transport via proton symport
   H+ [extracellular space] + L-Malate [extracellular space] ⇌ H+ [cytosol] + L-Malate [cytosol]
   Genes: WP_008484100.1

34. Na+/malate symporter
   L-Malate [extracellular space] + Sodium [extracellular space] → L-Malate [periplasm] + Sodium [periplasm]
   Genes: WP_008485385.1

35. MALTHPabc
   ATP [cytosol] + H2O [cytosol] + Maltoheptaose [extracellular space] → ADP [cytosol] + H+ [cytosol] + Maltoheptaose [cytosol] + Phosphate [cytosol]

36. Magnesium transport in/out via permease (no H+)
   Magnesium [extracellular space] → Magnesium [cytosol]
   Genes: WP_008485277.1 or WP_008486355.1

37. NADH: quinone oxidoreductas, NQR-type
   4 H+ [cytosol] + Sodium [cytosol] + Nicotinamide adenine dinucleotide - reduced [cytosol] + Ubiquinone-8 [cytosol] → Nicotinamide adenine dinucleotide [cytosol] + Ubiquinol-8 [cytosol] + 3 H+ [periplasm] + Sodium [periplasm]
   Genes: WP_008484867.1 and WP_008484868.1 and WP_008484869.1 and WP_008484870.1 and WP_008484872.1 and WP_008484874.1

38. Sodium proton antiporter (H:NA is 2)
   Sodium [cytosol] + 2 H+ [extracellular space] → 2 H+ [cytosol] + Sodium [extracellular space]
   Genes: WP_008486069.1 or WP_008486412.1

39. Ammonia ireversible transport (periplasm)
   H+ [periplasm] + Ammonium [periplasm] → H+ [cytosol] + Ammonium [cytosol]
   Genes: WP_008485174.1

40. Octadecanoate transport via proton symport
   H+ [extracellular space] + Octadecanoate (n-C18:0) [extracellular space] → H+ [cytosol] + Octadecanoate (n-C18:0) [cytosol]
   Genes: WP_008486206.1

41. Octadecanoate transport via proton symport
   H+ [periplasm] + Octadecanoate (n-C18:0) [periplasm] → H+ [cytosol] + Octadecanoate (n-C18:0) [cytosol]
   Genes: WP_008483804.1

42. Octadecenoate transport via proton symport
   H+ [periplasm] + Octadecenoate (n-C18:1) [periplasm] → H+ [cytosol] + Octadecenoate (n-C18:1) [cytosol]
   Genes: WP_008483804.1

43. Phosphate transport via ABC system, EC 3.6.3.27
   ATP [cytosol] + H2O [cytosol] + Phosphate [extracellular space] → ADP [cytosol] + H+ [cytosol] + 2 Phosphate [cytosol]
   Genes: WP_008485812.1 and WP_008485814.1 and WP_008485815.1 and WP_035482385.1

44. Putrescine transport via ABC system, EC 3.6.3.31
   ATP [cytosol] + H2O [cytosol] + Putrescine [extracellular space] → ADP [cytosol] + H+ [cytosol] + Phosphate [cytosol] + Putrescine [cytosol]
   Genes: (WP_008482887.1 and WP_008482890.1 and WP_008484941.1 and WP_083858243.1) or (WP_008483156.1 and WP_008483159.1 and WP_008483161.1 and WP_008483162.1)

45. Agmatine/putrescine antiporter (periplasm)
   Putrescine [cytosol] + Agmatine [periplasm] ⇌ Agmatine [cytosol] + Putrescine [periplasm]

46. D-ribose transport via ABC system, EC 3.6.3.17
   ATP [cytosol] + H2O [cytosol] + D-Ribose [extracellular space] → ADP [cytosol] + H+ [cytosol] + Phosphate [cytosol] + D-Ribose [cytosol]
   Genes: WP_008484818.1 and WP_008484819.1 and WP_008484821.1 and WP_008484822.1

47. Ferredoxin:NAD oxidoreductase ( 2 protons traslocation)
   3 H+ [cytosol] + Nicotinamide adenine dinucleotide [cytosol] + Ferredoxin (reduced form 4:2) [cytosol] → Nicotinamide adenine dinucleotide - reduced [cytosol] + 2 H+ [extracellular space] + Ferredoxin (oxidized form 4:2) [cytosol]
   Genes: WP_008486093.1 and WP_008486095.1 and WP_008486096.1 and WP_008486098.1 and WP_008486099.1 and WP_035482481.1

48. Sulfate transport in via proton symport
   H+ [extracellular space] + Sulfate [extracellular space] → H+ [cytosol] + Sulfate [cytosol]
   Genes: WP_008485207.1

49. Spermidine transport via ABC system, EC 3.6.3.31
   ATP [cytosol] + H2O [cytosol] + Spermidine [extracellular space] → ADP [cytosol] + H+ [cytosol] + Phosphate [cytosol] + Spermidine [cytosol]
   Genes: WP_008483156.1 and WP_008483159.1 and WP_008483161.1 and WP_008483162.1

50. Sulfur diffusion
   Sulfur [extracellular space] ⇌ Sulfur [cytosol]
   Genes: none (spontaneous)

51. Tartrate/succinate antiporter
   Succinate [cytosol] + L-tartrate [extracellular space] ⇌ L-tartrate [cytosol] + Succinate [extracellular space]
   Genes: WP_008485385.1

52. Thymidine transport in via proton symport
   H+ [extracellular space] + Thymidine [extracellular space] → H+ [cytosol] + Thymidine [cytosol]
   Genes: WP_008484924.1

53. Thymine transport inout via proton symport
   H+ [extracellular space] + Thymine [extracellular space] ⇌ H+ [cytosol] + Thymine [cytosol]

54. Trehalose transport via PEP:Pyr PTS, EC 2.7.1.69
   Phosphoenolpyruvate [cytosol] + Trehalose [extracellular space] → Pyruvate [cytosol] + Alpha,alpha'-Trehalose 6-phosphate [cytosol]

55. Tetradecanoate transport via proton symport
   H+ [extracellular space] + Tetradecanoate (n-C14:0) [extracellular space] → H+ [cytosol] + Tetradecanoate (n-C14:0) [cytosol]
   Genes: WP_008486206.1

56. L tyrosine reversible transport via proton symport
   H+ [extracellular space] + L-Tyrosine [extracellular space] ⇌ H+ [cytosol] + L-Tyrosine [cytosol]
   Genes: WP_008486263.1

57. Uracil transport in via proton symport
   H+ [extracellular space] + Uracil [extracellular space] → H+ [cytosol] + Uracil [cytosol]
   Genes: WP_008483253.1

58. L valine reversible transport via proton symport
   H+ [extracellular space] + L-Valine [extracellular space] ⇌ H+ [cytosol] + L-Valine [cytosol]
   Genes: WP_008486304.1

Genes: WP_008483775.1, WP_008483296.1, WP_008483300.1, WP_008485957.1, WP_083858260.1, WP_008484924.1, WP_008484100.1, WP_008482220.1, WP_008486319.1, WP_008486533.1, WP_008485272.1, WP_008485276.1, WP_008486418.1, WP_008482148.1, WP_008485138.1, WP_008486206.1, WP_035481999.1, WP_083858261.1, WP_008486304.1, WP_008483363.1, WP_008483151.1, WP_008486440.1, WP_035481969.1, WP_008485385.1, WP_008485277.1, WP_008486355.1, WP_008484867.1, WP_008484868.1, WP_008484869.1, WP_008484870.1, WP_008484872.1, WP_008484874.1, WP_008486069.1, WP_008486412.1, WP_008485174.1, WP_008483804.1, WP_008485812.1, WP_008485814.1, WP_008485815.1, WP_035482385.1, WP_008482887.1, WP_008482890.1, WP_008484941.1, WP_083858243.1, WP_008483156.1, WP_008483159.1, WP_008483161.1, WP_008483162.1, WP_008484818.1, WP_008484819.1, WP_008484821.1, WP_008484822.1, WP_008486093.1, WP_008486095.1, WP_008486096.1, WP_008486098.1, WP_008486099.1, WP_035482481.1, WP_008485207.1, WP_008486263.1, WP_008483253.1